MapMan bin: Solute transport > carrier-mediated transport > MFS superfamily > nitrate transporter (NRT2)
Species: Asparagus officinalis
Database: MapMan bin assignment (PLAZA 5.0)
Identifier: 24.2.2.10
Parent bin: Solute transport > carrier-mediated transport > MFS superfamily

Genes assigned to this bin (2):
- evm.TU.AsparagusV1_07.1848.V1.1
- evm.TU.AsparagusV1_07.1849.V1.1
